Tricarboxylic acid cycle in Cellulomonas terrae

Class: Carbohydrate metabolism. Proteins placed by automatic annotation (unreviewed entries).

Sub-pathway: succinyl-CoA from 2-oxoglutarate (dehydrogenase route)
Step 1 of 1: dihydrolipoyllysine-residue succinyltransferase (EC 2.3.1.61); oxoglutarate dehydrogenase (succinyl-transferring) (EC 1.2.4.2). Genes: kgd (CTE05_21440, A0A511JKR8)
  N(6)-[(R)-dihydrolipoyl]-L-lysyl-[protein] + succinyl-CoA = N(6)-[(R)-S(8)-succinyldihydrolipoyl]-L-lysyl-[protein] + CoA [RHEA:15213]
  N(6)-[(R)-lipoyl]-L-lysyl-[protein] + 2-oxoglutarate + H(+) = N(6)-[(R)-S(8)-succinyldihydrolipoyl]-L-lysyl-[protein] + CO2 [RHEA:12188]

Sub-pathway: succinate from succinyl-CoA (ligase route)
Step 1 of 1: succinate--CoA ligase (ADP-forming) (EC 6.2.1.5); succinate--CoA ligase (GDP-forming) (EC 6.2.1.4). Genes: sucD (CTE05_01020, A0A511JF18), sucC (CTE05_01030, A0A511JF35)
  succinate + ATP + CoA = succinyl-CoA + ADP + phosphate [RHEA:17661]
  GTP + succinate + CoA = succinyl-CoA + GDP + phosphate [RHEA:22120]

Sub-pathway: fumarate from succinate (eukaryal route)
Step 1 of 1: succinate dehydrogenase (EC 1.3.5.1). Genes: CTE05_15480 (A0A511JJ19)
  a quinone + succinate = fumarate + a quinol [RHEA:40523]

Sub-pathway: (S)-malate from fumarate
Step 1 of 1: fumarate hydratase (EC 4.2.1.2). Genes: fumC (CTE05_16100, A0A511JK86)
  (S)-malate = fumarate + H2O [RHEA:12460]

Sub-pathway: oxaloacetate from (S)-malate (quinone route)
Step 1 of 1: malate dehydrogenase (quinone) (EC 1.1.5.4). Genes: mqo (CTE05_07920, A0A511JH30)
  (S)-malate + a quinone = a quinol + oxaloacetate [RHEA:46012]

Sub-pathway: isocitrate from oxaloacetate
Step 1 of 2: citrate synthase (unknown stereospecificity) (EC 2.3.3.16); citrate (Si)-synthase (EC 2.3.3.1). Genes: gltA (CTE05_15720, A0A511JJE2), CTE05_23490 (A0A511JLB2)
  oxaloacetate + acetyl-CoA + H2O = citrate + CoA + H(+) [RHEA:16845]
Step 2 of 2: aconitate hydratase (EC 4.2.1.3). Genes: CTE05_05380 (A0A511JG65)
  citrate = D-threo-isocitrate [RHEA:10336]

Not placed at a step:
Other members. Genes: CTE05_15470 (A0A511JJ06)
